CTP biosynthesis via de novo pathway in Chromobacterium alticapitis

Class: Pyrimidine metabolism. Proteins placed by automatic annotation (unreviewed entries).

Sub-pathway: UDP from UMP (UMPK route)
Step 1 of 1: UMP kinase (EC 2.7.4.22). Genes: pyrH (C2I19_11650, A0A2S5DFE1)
  UMP + ATP = UDP + ADP [RHEA:24400]

Sub-pathway: CTP from UDP
Step 2 of 2: CTP synthase (glutamine hydrolyzing) (EC 6.3.4.2). Genes: pyrG (C2I19_09250, A0A2S5DH65)
  UTP + L-glutamine + ATP + H2O = CTP + L-glutamate + ADP + phosphate + 2 H(+) [RHEA:26426]
  L-glutamine + H2O = L-glutamate + NH4(+) [RHEA:15889]
  UTP + NH4(+) + ATP = CTP + ADP + phosphate + 2 H(+) [RHEA:16597]
